Selenocompound metabolism - Devosia rhodophyticola
KEGG pathway drp00450
Organism: Devosia rhodophyticola (Prokaryotes > Bacteria > Alphaproteobacteria > Devosia)
Genes are placed on KEGG's reference pathway by orthology. The organism may not use every step.
Class: Metabolism > Metabolism of other amino acids

[Reactions]
- L-Selenocysteine => L-Alanine + Hydrogen selenide. L-Selenocysteine + Reduced acceptor <=> Hydrogen selenide + L-Alanine + Acceptor (R03599, EC 4.4.1.16). Catalysed by cysteine desulfurase / selenocysteine lyase: PSQ90_15670.
- L-Seryl-tRNA(Sec) + Selenophosphoric acid => L-Selenocysteinyl-tRNA(Sec). L-Seryl-tRNA(Sec) + Selenophosphoric acid <=> L-Selenocysteinyl-tRNA(Sec) + Orthophosphate (R08219, EC 2.9.1.1). Catalysed by L-seryl-tRNA(Ser) seleniumtransferase: PSQ90_08455, PSQ90_08460.
- Selenate => Adenylyl selenate. ATP + Selenate <=> Diphosphate + Adenylyl selenate (R04929, EC 2.7.7.4). Catalysed by bifunctional enzyme CysN/CysC: cysN (PSQ90_15500).
- L-Selenocystathionine => Selenohomocysteine. L-Selenocystathionine + H2O <=> Selenohomocysteine + Ammonia + Pyruvate (R04941, EC 4.4.1.13). Catalysed by cysteine-S-conjugate beta-lyase: metC (PSQ90_15080).
- Selenohomocysteine => L-Selenomethionine. Selenohomocysteine + 5-Methyltetrahydropteroyltri-L-glutamate <=> L-Selenomethionine + Tetrahydropteroyltri-L-glutamate (R09365, EC 2.1.1.13). Catalysed by 5-methyltetrahydrofolate--homocysteine methyltransferase: metH (PSQ90_16460).
- L-Selenomethionine => Selenomethionyl-tRNA(Met). ATP + L-Selenomethionine + tRNA(Met) <=> AMP + Diphosphate + Selenomethionyl-tRNA(Met) (R04773, EC 6.1.1.10). Catalysed by methionyl-tRNA synthetase: metG (PSQ90_16435).
- Selenite => Hydrogen selenide. Hydrogen selenide + 3 NADP+ + 3 H2O <=> Selenite + 3 NADPH + 5 H+ (R03596, EC 1.8.1.9). Catalysed by thioredoxin reductase (NADPH): trxB (PSQ90_12710), PSQ90_14080.
- Methylselenic acid => Methaneselenol. 2 NADPH + 2 H+ + Methylselenic acid <=> 2 NADP+ + 2 H2O + Methaneselenol (R09372, EC 1.8.1.9). Catalysed by thioredoxin reductase (NADPH): trxB, PSQ90_14080.
